L-histidine degradation into L-glutamate in Luteipulveratus mongoliensis

Class: Amino-acid degradation. Proteins placed by automatic annotation (unreviewed entries).

Sub-pathway: N-formimidoyl-L-glutamate from L-histidine
Step 1 of 3: histidine ammonia-lyase (EC 4.3.1.3). Genes: VV02_04815 (A0A0K1JFH5)
  L-histidine = trans-urocanate + NH4(+) [RHEA:21232]
Step 2 of 3: urocanate hydratase (EC 4.2.1.49). Genes: hutU (VV02_04825, A0A0K1JF44)
  4-imidazolone-5-propanoate = trans-urocanate + H2O [RHEA:13101]
Step 3 of 3: imidazolonepropionase (EC 3.5.2.7). Genes: hutI (VV02_04870, A0A0K1JPK0)
  4-imidazolone-5-propanoate + H2O = N-formimidoyl-L-glutamate [RHEA:23660]
